A KEGG organism pathway
Organism: Crossiella sp. CA-258035 (Prokaryotes > Bacteria > Actinomycetota > Crossiella)
Derived from the reference map by orthology, which does not show that the pathway is active here.

## Reactions
  Cyclohexane-1-carboxylate => Cyclohexane-1-carbonyl-CoA. Cyclohexane-1-carboxylate + CoA + ATP <=> Cyclohexane-1-carbonyl-CoA + AMP + Diphosphate (R05620, EC 6.2.1.-). Catalysed by cyclohexanecarboxylate-CoA ligase: N8J89_10350.
  2-Hydroxycyclohexane-1-carbonyl-CoA => 2-Oxocyclohexane-1-carbonyl-CoA. 2-Hydroxycyclohexane-1-carbonyl-CoA + NAD+ <=> 2-Oxocyclohexane-1-carbonyl-CoA + NADH + H+ (R05582, EC 1.1.1.-). Catalysed by 2-hydroxycyclohexanecarboxyl-CoA dehydrogenase: N8J89_13430.
  2-Oxo-2,3-dihydrofuran-5-acetate => 3-Oxoadipate. 2-Oxo-2,3-dihydrofuran-5-acetate + H2O <=> 3-Oxoadipate (R02991, EC 3.1.1.24). Catalysed by 3-oxoadipate enol-lactonase: pcaD (N8J89_22930), N8J89_25115.
  2-Hydroxy-2,4-pentadienoate => 4-Hydroxy-2-oxopentanoate. 2-Hydroxy-2,4-pentadienoate + H2O <=> 4-Hydroxy-2-oxopentanoate (R02601, EC 4.2.1.80). Catalysed by 2-keto-4-pentenoate hydratase: N8J89_29390.
  4-Hydroxy-2-oxopentanoate => Acetaldehyde + Pyruvate. Acetaldehyde + Pyruvate <=> 4-Hydroxy-2-oxopentanoate (R00750, EC 4.1.3.39). Catalysed by 4-hydroxy 2-oxovalerate aldolase: dmpG (N8J89_29380).
  Acetaldehyde <=> Acetyl-CoA. Acetaldehyde + CoA + NAD+ <=> Acetyl-CoA + NADH + H+ (R00228, EC 1.2.1.10). Catalysed by acetaldehyde dehydrogenase: N8J89_29385.
  2-Hydroxymuconate semialdehyde => 2-Hydroxymuconate. 2-Hydroxymuconate semialdehyde + NAD+ + H2O <=> 2-Hydroxymuconate + NADH + H+ (R02762, EC 1.2.1.85). Catalysed by aminomuconate-semialdehyde/2-hydroxymuconate-6-semialdehyde dehydrogenase: N8J89_10330.
  2-Maleylacetate => 3-Oxoadipate. 3-Oxoadipate + NAD+ <=> 2-Maleylacetate + NADH + H+ (R02988, EC 1.3.1.32). Catalysed by maleylacetate reductase: N8J89_15195.
  3-Oxoadipyl-CoA => Succinyl-CoA + Acetyl-CoA. Succinyl-CoA + Acetyl-CoA <=> CoA + 3-Oxoadipyl-CoA (R00829, EC 2.3.1.16). Catalysed by acetyl-CoA acyltransferase: N8J89_10815, N8J89_13145, N8J89_29315.
  2-Maleylacetate => 3-Oxoadipate. 3-Oxoadipate + NADP+ <=> 2-Maleylacetate + NADPH + H+ (R02989, EC 1.3.1.32). Catalysed by maleylacetate reductase: N8J89_15195.
  3,4-Dihydroxybenzoate => 3-Carboxy-cis,cis-muconate. 3,4-Dihydroxybenzoate + Oxygen <=> 3-Carboxy-cis,cis-muconate (R01631, EC 1.13.11.3). Catalysed by protocatechuate 3,4-dioxygenase, alpha subunit: pcaG (N8J89_22940); protocatechuate 3,4-dioxygenase, beta subunit: pcaH (N8J89_22945).
  3-Carboxy-cis,cis-muconate => 2-Carboxy-2,5-dihydro-5-oxofuran-2-acetate. 2-Carboxy-2,5-dihydro-5-oxofuran-2-acetate <=> 3-Carboxy-cis,cis-muconate (R03307, EC 5.5.1.2). Catalysed by 3-carboxy-cis,cis-muconate cycloisomerase: N8J89_22935.
  2-Carboxy-2,5-dihydro-5-oxofuran-2-acetate <=> 2-Oxo-2,3-dihydrofuran-5-acetate. 2-Carboxy-2,5-dihydro-5-oxofuran-2-acetate <=> 2-Oxo-2,3-dihydrofuran-5-acetate + CO2 (R03470, EC 4.1.1.44). Catalysed by 4-carboxymuconolactone decarboxylase: pcaC (N8J89_22925).
  4-Hydroxybenzoate <=> 3,4-Dihydroxybenzoate. 4-Hydroxybenzoate + Oxygen + NADPH + H+ <=> 3,4-Dihydroxybenzoate + NADP+ + H2O (R01298, EC 1.14.13.2). Catalysed by p-hydroxybenzoate 3-monooxygenase: N8J89_15160, N8J89_22950.
  3-Hydroxypimeloyl-CoA => 3-Oxopimeloyl-CoA. 3-Hydroxypimeloyl-CoA + NAD+ <=> 3-Oxopimeloyl-CoA + NADH + H+ (R05305, EC 1.1.1.35). Catalysed by 3-hydroxyacyl-CoA dehydrogenase / enoyl-CoA hydratase / 3-hydroxybutyryl-CoA epimerase: N8J89_36570.
  3-Oxopimeloyl-CoA => Glutaryl-CoA. 3-Oxopimeloyl-CoA + CoA <=> Glutaryl-CoA + Acetyl-CoA (R05586, EC 2.3.1.16). Catalysed by acetyl-CoA acyltransferase: N8J89_10815, N8J89_13145, N8J89_29315.
  Glutaryl-CoA => Crotonoyl-CoA. Glutaryl-CoA + Electron-transferring flavoprotein <=> Crotonoyl-CoA + Reduced electron-transferring flavoprotein + CO2 (R02488, EC 1.3.8.6). Catalysed by glutaryl-CoA dehydrogenase: N8J89_17325, N8J89_27060.
  Crotonoyl-CoA => (S)-3-Hydroxybutanoyl-CoA. (S)-3-Hydroxybutanoyl-CoA <=> Crotonoyl-CoA + H2O (R03026, EC 4.2.1.17). Catalysed by enoyl-CoA hydratase: N8J89_30830, N8J89_34715, N8J89_38775; 3-hydroxyacyl-CoA dehydrogenase / enoyl-CoA hydratase / 3-hydroxybutyryl-CoA epimerase: N8J89_36570.
  (S)-3-Hydroxybutanoyl-CoA => Acetoacetyl-CoA. (S)-3-Hydroxybutanoyl-CoA + NADP+ <=> Acetoacetyl-CoA + NADPH + H+ (R01976, EC 1.1.1.157). Catalysed by 3-hydroxybutyryl-CoA dehydrogenase: N8J89_03290, N8J89_12635, N8J89_35040.
  Acetoacetyl-CoA => Acetyl-CoA. 2 Acetyl-CoA <=> CoA + Acetoacetyl-CoA (R00238, EC 2.3.1.16, 2.3.1.9). Catalysed by acetyl-CoA C-acetyltransferase: N8J89_13145, N8J89_29315, N8J89_13185, N8J89_34945, N8J89_36565, N8J89_37285, N8J89_40735; acetyl-CoA acyltransferase: N8J89_10815, N8J89_13145, N8J89_29315.

Name of this pathway: Benzoate degradation - Crossiella sp. CA-258035
KEGG pathway cros00362
Class: Metabolism > Xenobiotics biodegradation and metabolism
